A KEGG organism pathway
Organism: Sellimonas intestinalis (Prokaryotes > Bacteria > Clostridia > Sellimonas)
Projected from a reference pathway through KEGG orthologs, so not all of it need apply to this organism.

## Interactions and regulation (reference wiring, genes placed by orthology)
Key: -> activation, -| inhibition, => induced expression, =| repressed expression, --- binding, -+- dissociation, ..> indirect effect, -/- lost interaction, ... state change.
Orthophosphate is linked to K5I26_07090 [phoR] (relation type not given)
K5I26_07090 [phoR] -> K5I26_07085 [phoB1] (phosphorylation)
Potassium cation -> K5I26_01915 [kdpD]
K5I26_01915 [kdpD] -> K5I26_01910 [kdpE] (phosphorylation)
K5I26_01910 [kdpE] => K5I26_01905 [kdpA]; kdpB; kdpC
Bacitracin is linked to the complex of K5I26_05960 [braE]/K5I26_11265 [braE] + K5I26_05955 [braD]/K5I26_11260 [braD] (relation type not given)
vanR => K5I26_02920 [vanY]
K5I26_09105 [nisK]/K5I26_14665 [nisK] -> K5I26_09100 [nisR]/K5I26_14670 [nisR] (phosphorylation)
K5I26_09100 [nisR]/K5I26_14670 [nisR] => K5I26_09105 [nisK]/K5I26_14665 [nisK]; K5I26_09100 [nisR]/K5I26_14670 [nisR]
L-Glutamine is linked to K5I26_15015 [glnK] (relation type not given)
K5I26_15015 [glnK] -> K5I26_15020 [glnL] (phosphorylation)
K5I26_15020 [glnL] => glsA
K5I26_05960 [braE]/K5I26_11265 [braE] -> K5I26_05935 [braS]/K5I26_11255 [braS]
K5I26_05935 [braS]/K5I26_11255 [braS] -> K5I26_05930 [braR]/K5I26_11250 [braR] (phosphorylation)
K5I26_05930 [braR]/K5I26_11250 [braR] => K5I26_05955 [braD]/K5I26_11260 [braD]; K5I26_05960 [braE]/K5I26_11265 [braE]

## Genes
K5I26_07090: ATP-binding protein [K07636; EC 2.7.13.3]
K5I26_07085: response regulator transcription factor [K07658]
K5I26_07060: substrate-binding domain-containing protein [K02040]
K5I26_01200: S1C family serine protease [K04771; EC 3.4.21.107]
K5I26_11870: trypsin-like peptidase domain-containing protein [K04771; EC 3.4.21.107]
K5I26_01915: sensor histidine kinase KdpD [K07646; EC 2.7.13.3]
K5I26_01910: response regulator transcription factor [K07667]
K5I26_01905: potassium-transporting ATPase subunit KdpA [K01546]
kdpB (K5I26_01900): potassium-transporting ATPase subunit KdpB [K01547; EC 7.2.2.6]
kdpC (K5I26_01895): potassium-transporting ATPase subunit KdpC [K01548]
K5I26_07315: response regulator transcription factor [K07775]
dnaA (K5I26_03540): chromosomal replication initiator protein DnaA [K02313]
K5I26_05960: ABC transporter permease [K19084]
K5I26_11265: ABC transporter permease [K19084]
K5I26_05955: ABC transporter ATP-binding protein [K19083]
K5I26_11260: ABC transporter ATP-binding protein [K19083]
K5I26_05935: sensor histidine kinase [K19081; EC 2.7.13.3]
K5I26_11255: sensor histidine kinase [K19081; EC 2.7.13.3]
K5I26_05930: response regulator transcription factor [K19082]
K5I26_11250: response regulator transcription factor [K19082]
dltA (K5I26_03010): D-alanine--poly(phosphoribitol) ligase subunit DltA [K03367; EC 6.1.1.13]
dltB (K5I26_03015): D-alanyl-lipoteichoic acid biosynthesis protein DltB [K03739]
dltC (K5I26_03020): D-alanine--poly(phosphoribitol) ligase subunit 2 [K14188; EC 6.1.1.13]
dltD (K5I26_03025): D-alanyl-lipoteichoic acid biosynthesis protein DltD [K03740]
vanR (K5I26_02880): VanR-ABDEGLN family response regulator transcription factor [K18349]
vanR (K5I26_04905): VanR-ABDEGLN family response regulator transcription factor [K18349]
K5I26_02920: M15 family metallopeptidase [K07260; EC 3.4.17.14]
K5I26_09105: HAMP domain-containing histidine kinase [K20487; EC 2.7.13.3]
K5I26_14665: HAMP domain-containing histidine kinase [K20487; EC 2.7.13.3]
K5I26_09100: response regulator transcription factor [K20488]
K5I26_14670: response regulator transcription factor [K20488]
spo0A (K5I26_13350): sporulation transcription factor Spo0A [K07699]
K5I26_09460: NADP-dependent malic enzyme [K00027; EC 1.1.1.38]
K5I26_14780: ABC transporter ATP-binding protein [K09697; EC 7.2.2.4]
K5I26_14775: ABC transporter permease [K09696]
K5I26_03985: hypothetical protein [K02651]
K5I26_03975: type II secretion system F family protein [K12510]
K5I26_03980: hypothetical protein [K12511]
K5I26_05430: glutamine synthetase III [K01915; EC 6.3.1.2]
K5I26_15095: glutamine synthetase family protein [K01915; EC 6.3.1.2]
K5I26_15120: glutamine synthetase III [K01915; EC 6.3.1.2]
rpoN (K5I26_05070): RNA polymerase factor sigma-54 [K03092]
K5I26_15015: sensor histidine kinase [K07717; EC 2.7.13.3]
K5I26_15020: response regulator [K07719]
glsA (K5I26_05500): glutaminase [K01425; EC 3.5.1.2]
K5I26_04340: histidine kinase [K07718; EC 2.7.13.3]
K5I26_12545: histidine kinase [K07718; EC 2.7.13.3]
K5I26_11165: low molecular weight phosphotyrosine protein phosphatase [K25307; EC 3.1.3.48]
wecB (K5I26_08720): UDP-N-acetylglucosamine 2-epimerase (non-hydrolyzing) [K01791; EC 5.1.3.14]

The pathway described above: Two-component system - Sellimonas intestinalis
KEGG pathway sint02020
Class: Environmental Information Processing > Signal transduction

Two-component signal transduction systems enable bacteria to sense, respond, and adapt to changes in their environment or in their intracellular state. Each two-component system consists of a sensor protein-histidine kinase (HK) and a response regulator (RR). In the prototypical two-component pathway, the sensor HK phosphorylates its own conserved His residue in response to a signal(s) in the environment. Subsequently, the phosphoryl group of HK is transferred onto a specific Asp residue on the RR. The activated RR can then effect changes in cellular physiology, often by regulating gene expression. Two-component pathways thus often enable cells to sense and respond to stimuli by inducing changes in transcription.
